One subsystem of AGORA2 Anaerobacillus macyae DSM 16346, a genome-scale metabolic model of Anaerobacillus macyae DSM 16346, version 2.01: 3 reactions and 11 genes.

1. Superoxide Dismutase, EC 1.15.1.1
   2 H+ + 2 superoxide → Hydrogen peroxide + O2  (cytosol)
   Genes: AB986_RS00240 or AB986_RS06985 or AB986_RS08770

2. hydrogen peroxide reductase (thioredoxin), EC 1.11.1.7
   Hydrogen peroxide + Reduced thioredoxin → 2 H2O + Oxidized thioredoxin  (cytosol)
   Genes: AB986_RS08100 or AB986_RS03635 or AB986_RS17965 or AB986_RS16560 or AB986_RS09960

3. Hydrogen-Peroxide:Hydrogen-Peroxide Oxidoreductase Ec:1.11.1.6
   2 Hydrogen peroxide → 2 H2O + O2  (cytosol)
   Genes: AB986_RS20280 or AB986_RS09240 or AB986_RS14145

Subsystem: ROS detoxification